# Predicted complex ZBED11-ZBED8L
Organism: Homo sapiens
Complex Portal accession: CPX-13621

Components:
ZBED11 (Protein ZBED11, UniProt P0CF97)
ZBED8L (Protein ZBED8L, UniProt Q8TCP9)

hu.MAP: huMAP3_00182.1
Evidence: machine learning method evidence used in automatic assertion (ECO:0008004)